Lipid metabolism > glycerolipid biosynthesis > phosphatidylcholine > CTP:phosphorylcholine cytidylyltransferase
Tripterygium wilfordii, MapMan bin assignment (PLAZA 5.0)

Identifier: 5.2.5.3
Parent bin: Lipid metabolism > glycerolipid biosynthesis > phosphatidylcholine

Genes assigned to this bin (3):
- TWI38G0454
- TWI34G1462
- TWI32G0448
